Organism: Colletotrichum tanaceti. Proteins placed by automatic annotation (unreviewed entries).

Sub-pathway: L-leucine from 3-methyl-2-oxobutanoate
Step 2 of 4: 3-isopropylmalate dehydratase (EC 4.2.1.33). Genes: LEUA (CTA1_9501, A0A4U6XIX3)
  (2R,3S)-3-isopropylmalate = (2S)-2-isopropylmalate [RHEA:32287]
Step 3 of 4: 3-isopropylmalate dehydrogenase (EC 1.1.1.85). Genes: LEU1 (CTA1_10571, A0A4U6XCY7)
  (2R,3S)-3-isopropylmalate + NAD(+) = 4-methyl-2-oxopentanoate + CO2 + NADH [RHEA:32271]

Pathway: L-leucine biosynthesis (amino-acid biosynthesis) in Colletotrichum tanaceti.
